L-serine biosynthesis in Dimargaris cristalligena

Class: Amino-acid biosynthesis. Proteins placed by automatic annotation (unreviewed entries).

Sub-pathway: L-serine from 3-phospho-D-glycerate
Step 2 of 3: phosphoserine transaminase (EC 2.6.1.52). Genes: BJ085DRAFT_34776 (A0A4P9ZJG1)
  O-phospho-L-serine + 2-oxoglutarate = 3-phosphooxypyruvate + L-glutamate [RHEA:14329]
  4-(phosphooxy)-L-threonine + 2-oxoglutarate = (R)-3-hydroxy-2-oxo-4-phosphooxybutanoate + L-glutamate [RHEA:16573]

Not placed at a step:
Other members. Genes: BJ085DRAFT_19677 (A0A4P9ZVT4)
